Biotin biosynthesis in Anaerobiospirillum thomasii

Class: Cofactor biosynthesis. Proteins placed by automatic annotation (unreviewed entries).

Sub-pathway: 7,8-diaminononanoate from 8-amino-7-oxononanoate (SAM route)
Step 1 of 1: adenosylmethionine--8-amino-7-oxononanoate transaminase (EC 2.6.1.62). Genes: bioA (NCTC13093_02192, A0A2X0VMN6)
  (8S)-8-amino-7-oxononanoate + S-adenosyl-L-methionine = S-adenosyl-4-methylsulfanyl-2-oxobutanoate + (7R,8S)-7,8-diammoniononanoate [RHEA:16861]

Sub-pathway: biotin from 7,8-diaminononanoate
Step 1 of 2: dethiobiotin synthase (EC 6.3.3.3). Genes: bioD1 (NCTC13093_02193, A0A2X0VD43)
  (7R,8S)-7,8-diammoniononanoate + CO2 + ATP = (4R,5S)-dethiobiotin + ADP + phosphate + 3 H(+) [RHEA:15805]
  (7R,8S)-8-amino-7-(carboxyamino)nonanoate + ATP = (4R,5S)-dethiobiotin + ADP + phosphate + H(+) [RHEA:63684]
Step 2 of 2: biotin synthase (EC 2.8.1.6). Genes: bioB (NCTC13093_00146, A0A2X0VH51)
  (4R,5S)-dethiobiotin + (sulfur carrier)-SH + 2 reduced [2Fe-2S]-[ferredoxin] + 2 S-adenosyl-L-methionine = (sulfur carrier)-H + biotin + 2 5'-deoxyadenosine + 2 L-methionine + 2 oxidized [2Fe-2S]-[ferredoxin] [RHEA:22060]
